MapMan bin: RNA biosynthesis > DNA-dependent RNA polymerase (Pol) complexes > Pol I-V shared regulatory components > subunit 8
Species: Setaria italica
Database: MapMan bin assignment (PLAZA 5.0)
Identifier: 15.1.6.6
Parent bin: RNA biosynthesis > DNA-dependent RNA polymerase (Pol) complexes > Pol I-V shared regulatory components

Genes assigned to this bin (2):
- Seita.4G245900
- Seita.9G013200
